# AT1G06070 targets

Organism: Arabidopsis thaliana
Source: PlantRegMap
Method: promoter motif matches that lie in conserved elements or pass the FunTFBS conservation filter

Targets with a functional binding site (FunTFBS) (24):
TUB7, AT1G12390, AT2G47780, TOM2A, MBR1, XTH24, PSP, ACT11, AT3G12100, AT4G23730, ENOC, WRKY11, FER, AT1G72510, EXL2, AT1G68580, AT1G22690, LGT8, AGP15, AT1G61900, XTR6, CXE18, AT3G58640, AT5G03660

Targets with a motif in a conserved element (88):
ABCG25, AGP1, AGP21, AGP24, APC1, AT1G11550, AT1G11560, AT1G14600, AT1G14820, AT1G16290, AT1G16480, AT1G16489, AT1G20970, AT1G26200, AT1G50070, AT1G50100, AT1G50590, AT1G52380, AT1G70220, AT1G77480, AT2G05920, AT2G31010, AT2G32110, AT2G36370, AT2G41170,
AT2G41640, AT2G46375, AT3G11415, AT3G28155, AT3G46630, AT3G51000, AT3G51980, AT3G51990, AT3G52565, AT3G52570, AT3G62422, AT4G20350, AT4G22350, AT4G22360, AT4G28330, AT4G38540, AT5G06125, AT5G20400, AT5G20840, AT5G21910, AT5G25240, AT5G43310, AT5G44310, AT5G45020, AT5G46325,
AT5G47020, ATAF2, ATMG01110, BRG3, BRS1, BZIP34, BZIP53, Cand1, CBF4, COR413-PM1, CYCP1;1, EXL5, GAPCP-2, HDA14, HIPP27, IQD12, LGT9, LHY, LNG2, MAP18, MGT3, MYBR1, nad4L, NF-YB2, NTRB,
PCAP1, PCL1, PLP4, PSK3, RANGAP1, RBP-DR1, SEC6, SGR2, SPL13A, SPL13B, TAPX, TPL, VPS25

Family: bZIP
Product: Basic-leucine zipper (bZIP) transcription factor family protein
